A KEGG organism pathway
Organism: Aggregatibacter sp. oral taxon 513 (Prokaryotes > Bacteria > other Gammaproteobacteria > Aggregatibacter)
Genes are placed on KEGG's reference pathway by orthology. The organism may not use every step.

## Reactions
- 2-Phosphoglycolate => Glycolate. 2-Phosphoglycolate + H2O <=> Glycolate + Orthophosphate (R01334, EC 3.1.3.18). Catalysed by phosphoglycolate phosphatase: J5A60_09115.
- Glycine => L-Serine. 5,10-Methylenetetrahydrofolate + Glycine + H2O <=> Tetrahydrofolate + L-Serine (R00945, EC 2.1.2.1). Catalysed by glycine hydroxymethyltransferase: J5A60_06445.
- Hydroxypyruvate => D-Glycerate. D-Glycerate + NAD+ <=> Hydroxypyruvate + NADH + H+ (R01388, EC 1.1.1.29). Catalysed by glycerate dehydrogenase: J5A60_04060.
- Glycine => Ammonia. Glycine + Tetrahydrofolate + NAD+ <=> 5,10-Methylenetetrahydrofolate + Ammonia + CO2 + NADH + H+ (R01221, EC 1.4.1.27). Catalysed by dihydrolipoyl dehydrogenase: lpdA (J5A60_04035).
- (S)-Malate <=> Oxaloacetate. (S)-Malate + NAD+ <=> Oxaloacetate + NADH + H+ (R00342, EC 1.1.1.37). Catalysed by malate dehydrogenase: mdh (J5A60_05410).
- Formate <=> CO2. Formate + NAD+ <=> H+ + CO2 + NADH (R00519, EC 1.17.1.9). Catalysed by formate dehydrogenase major subunit: fdnG (J5A60_05340); formate dehydrogenase iron-sulfur subunit: fdxH (J5A60_05345); formate dehydrogenase subunit gamma: J5A60_05350.
- Glycolate <=> Glyoxylate. Glycolate + NAD+ <=> Glyoxylate + NADH + H+ (R00717, EC 1.1.1.29). Catalysed by glycerate dehydrogenase: J5A60_04060.
- L-Glutamate => L-Glutamine. ATP + L-Glutamate + Ammonia <=> ADP + Orthophosphate + L-Glutamine (R00253, EC 6.3.1.2). Catalysed by glutamine synthetase: glnA (J5A60_02215).
- 4-Hydroxy-2-oxoglutarate <=> Pyruvate + Glyoxylate (R00470, EC 4.1.3.42). Catalysed by 2-dehydro-3-deoxyphosphogluconate aldolase / (4S)-4-hydroxy-2-oxoglutarate aldolase: J5A60_07315.
- N-Formylderivatives => Formate. 10-Formyltetrahydrofolate + H2O <=> Formate + Tetrahydrofolate (R00944, EC 3.5.1.10). Catalysed by formyltetrahydrofolate deformylase: purU (J5A60_05080).

Name of this pathway: Glyoxylate and dicarboxylate metabolism - Aggregatibacter sp. oral taxon 513
KEGG pathway agj00630
Class: Metabolism > Carbohydrate metabolism
